Brassinosteroid Synthesis (SMP0122321, PW123631)

Organism: Arabidopsis thaliana
Category: Metabolite Pathway / Metabolic

Reactions among these elements:
1. Campest-4-en-3-one => (22α)-hydroxy-campest-4-en-3-one; enzyme: Cytochrome P450 90B1 (DWF4)
2. (22α)-hydroxy-campest-4-en-3-one + Hydrogen Ion + NADPH => (22α)-hydroxy-5α-campestan-3-one + NADP; enzyme: Steroid 5-alpha-reductase  (DET2)
3. (22α)-hydroxy-5α-campestan-3-one => (5α)-campestan-3-one; enzyme: Cytochrome P450 90B1 (DWF4)
4. Campest-4-en-3-one + Hydrogen Ion + NADPH => (5α)-campestan-3-one + NADP; enzyme: Steroid 5-alpha-reductase  (DET2)
5. Campesterol => 22alpha-Hydroxycampesterol; enzyme: Cytochrome P450 90B1 (DWF4)
6. 22alpha-Hydroxycampesterol => (22α)-hydroxy-campest-4-en-3-one; enzyme: Cytochrome P450 90A1 (CPD)
7. Campestanol => 6-Deoxocathasterone; enzyme: Cytochrome P450 90B1 (DWF4)
8. 6-Deoxocathasterone => Teasterone; enzyme: Cytochrome P450 85A2 (BR6OX2)
9. Teasterone => 3-Dehydroteasterone; enzyme: Cytochrome P450 90D2
10. Teasterone => 7-Oxateasterone; enzyme: Cytochrome P450 85A2 (BR6OX2)
11. 6-Deoxocathasterone + Oxygen + FMNH2 => 6-Deoxoteasterone + Hydrogen Ion + FMN + Water; enzyme: 3-epi-6-deoxocathasterone 23-monooxygenase (CYP90D1)
12. (22α)-hydroxy-5α-campestan-3-one + Hydrogen Ion + Water + FMN => 3-Dehydro-6-deoxo-teasterone + Oxygen + FMNH2; enzyme: 3-epi-6-deoxocathasterone 23-monooxygenase (CYP90D1)
13. (22α)-hydroxy-campest-4-en-3-one + FMNH2 + Oxygen => (22R, 23R)-22,23-dihydroxy-campest-4-en-3-one + Hydrogen Ion + Water + FMN; enzyme: 3-epi-6-deoxocathasterone 23-monooxygenase (CYP90D1)
14. 22alpha-Hydroxycampesterol + Oxygen + FMNH2 => (22R,23R)-22,23-Dihydroxycampesterol + FMN + Water + Hydrogen Ion; enzyme: 3-epi-6-deoxocathasterone 23-monooxygenase (CYP90D1)
15. (22R,23R)-22,23-Dihydroxycampesterol + Water + Hydrogen Ion + FMN => (22R, 23R)-22,23-dihydroxy-campest-4-en-3-one + Oxygen + FMNH2; enzyme: 3-epi-6-deoxocathasterone 23-monooxygenase (CYP90D1)
16. 3-Epi-6-deoxocathesterone + Oxygen + FMNH2 => FMN + Hydrogen Ion + Water + 6-Deoxotyphasterol; enzyme: 3-epi-6-deoxocathasterone 23-monooxygenase (CYP90D1)
17. 6-Deoxotyphasterol => 2-Deoxycastasterone; enzyme: Cytochrome P450 85A2 (BR6OX2)
18. 2-Deoxycastasterone => 7-Oxatyphasterol; enzyme: Cytochrome P450 85A2 (BR6OX2)
19. 2-Deoxycastasterone => Castasterone; enzyme: Chaperonin CPN60-like 1, mitochondrial (HSP60-2)
20. Castasterone => 26-Hydroxycastasterone; enzyme: Cytochrome P450 734A1 (BAS1)
21. Castasterone => Brassinolide; enzyme: Cytochrome P450 85A2 (BR6OX2)
22. Brassinolide => 26-Hydroxybrassinolide; enzyme: Cytochrome P450 734A1 (BAS1)
23. 6-Deoxotyphasterol => 6-Deoxocastasterone; enzyme: Chaperonin CPN60-like 1, mitochondrial (HSP60-2)
24. 6-Deoxocastasterone => 6a-Hydroxycastasterone; enzyme: Cytochrome P450 85A2 (BR6OX2)
25. 6a-Hydroxycastasterone => Castasterone; enzyme: Cytochrome P450 85A2 (BR6OX2)
26. Cathasterone + Oxygen + FMNH2 => Teasterone + Water + Hydrogen Ion + FMN; enzyme: 3-epi-6-deoxocathasterone 23-monooxygenase (CYP90D1)
27. 3-Dehydro-6-deoxo-teasterone => 3-Dehydroteasterone; enzyme: Cytochrome P450 85A2 (BR6OX2)
28. 6-Deoxoteasterone => 3-Dehydro-6-deoxo-teasterone; enzyme: Cytochrome P450 90D2
29. 6-Deoxoteasterone => Teasterone; enzyme: Cytochrome P450 85A2 (BR6OX2)

Proteins:
Cytochrome P450 90B1 (DWF4, O64989); 3-epi-6-deoxocathasterone 23-monooxygenase CYP90D1 (CYP90D1, Q94IA6); Cytochrome P450 90A1 (CPD, Q42569); Steroid 5-alpha-reductase DET2 (DET2, Q38944); Cytochrome P450 85A2 (BR6OX2, Q940V4); Chaperonin CPN60-like 1, mitochondrial (HSP60-2, Q8L7B5); Cytochrome P450 734A1 (BAS1, O48786)

Compounds and other labels in the diagram:
(22R, 23R)-22,23-dihydroxy-campest-4-en-3-one; (22R,23R)-22,23-Dihydroxycampesterol; (22α)-hydroxy-5α-campestan-3-one; (22α)-hydroxy-campest-4-en-3-one; (5α)-campestan-3-one; 2-Deoxycastasterone; 22alpha-Hydroxycampesterol; 26-Hydroxybrassinolide; 26-Hydroxycastasterone; 3-Dehydro-6-deoxo-teasterone; 3-Dehydroteasterone; 3-Epi-6-deoxocathesterone; 6-Deoxocastasterone; 6-Deoxocathasterone; 6-Deoxoteasterone; 6-Deoxotyphasterol; 6-Oxocampestanol; 6a-hydroxycampestanol; 6a-Hydroxycastasterone; 7-Oxateasterone; 7-Oxatyphasterol; Brassinolide; Campest-4-en-3-one; Campest-4-en-3beta-ol; Campestanol; Campesterol; Castasterone; Cathasterone; FMNH2; Hydrogen Ion; NADP; NADPH; Oxygen; Teasterone; Water

Description:
Brassinosteroids are plant hormones used in many processes including growth, immunity and the development of plants. This pathway depicts brassinosteroid synthesis in a cell from the species Arabidopsis thaliana, or mouse-ear cress. This species in particular has provided recent insight on brassinosteroid’s role in plant growth through molecular genetics. The pathway begins with campesterol, a compound created through steroid biosynthesis. As brassinosteroid synthesis moves along, compounds react inter-connectedly with many different proteins, to finally create 26-hydroxybrassinolide. Some of the proteins commonly used in this pathway include cytochrome P450 90B1, cytochrome P450 90D2, cytochrome P450 85A2 and 3-epi-6-deoxocathasterone 23-monooxygenase CYP90D1. These proteins are found in various locations throughout the plant cell, such as the membrane, the endoplasmic reticulum, and the mitochondrial matrix. The proteins that a dark green indicate reactions taking place in the plasma membrane.

References:
PMID 30363110, PMID 10982435